One subsystem of AGORA2 Shewanella halifaxensis HAW EB4, a genome-scale metabolic model of Shewanella halifaxensis HAW EB4, version 2.01: 5 reactions and 9 genes.

1. (S)-3-Hydroxybutanoyl-coa[c] 3-epimerase, EC 5.1.2.3
   (S)-3-hydroxybutanoyl-CoA(4-) <-> (R)-3-hydroxybutanoyl-CoA(4-)  (cytosol)
   Genes: Shewanella_halifaxensis_HAW_EB4__.RAST.CDS.2857 or Shewanella_halifaxensis_HAW_EB4__.RAST.CDS.16

2. acyl-CoA dehydrogenase (hexanoyl-CoA), EC 1.3.8.1
   proton + trans-Hex-2-enoyl-CoA + Nicotinamide adenine dinucleotide - reduced <-> Hexanoyl-CoA (n-C6:0CoA) + Nicotinamide adenine dinucleotide  (cytosol)
   Genes: Shewanella_halifaxensis_HAW_EB4__.RAST.CDS.2258 or Shewanella_halifaxensis_HAW_EB4__.RAST.CDS.1356 or Shewanella_halifaxensis_HAW_EB4__.RAST.CDS.2073 or Shewanella_halifaxensis_HAW_EB4__.RAST.CDS.2278 or Shewanella_halifaxensis_HAW_EB4__.RAST.CDS.2017

3. Hydroxymethylglutaryl-CoA lyase, EC 4.1.3.4
   Hydroxymethylglutaryl-CoA -> Acetoacetate + Acetyl-CoA  (cytosol)
   Genes: Shewanella_halifaxensis_HAW_EB4__.RAST.CDS.3104

4. acyl-CoA dehydrogenase (butanoyl-CoA), EC 1.3.8.1
   crotonoyl-CoA(4-) + proton + Nicotinamide adenine dinucleotide - reduced <-> Butanoyl-CoA + Nicotinamide adenine dinucleotide  (cytosol)
   Genes: Shewanella_halifaxensis_HAW_EB4__.RAST.CDS.2258 or Shewanella_halifaxensis_HAW_EB4__.RAST.CDS.2017 or Shewanella_halifaxensis_HAW_EB4__.RAST.CDS.2278 or Shewanella_halifaxensis_HAW_EB4__.RAST.CDS.1356 or Shewanella_halifaxensis_HAW_EB4__.RAST.CDS.2073

5. acyl-CoA dehydrogenase (butanoyl-CoA)
   Butanoyl-CoA + Flavin adenine dinucleotide oxidized -> crotonoyl-CoA(4-) + Flavin adenine dinucleotide reduced  (cytosol)
   Genes: Shewanella_halifaxensis_HAW_EB4__.RAST.CDS.3099

Genes: Shewanella_halifaxensis_HAW_EB4__.RAST.CDS.2857, Shewanella_halifaxensis_HAW_EB4__.RAST.CDS.16, Shewanella_halifaxensis_HAW_EB4__.RAST.CDS.2258, Shewanella_halifaxensis_HAW_EB4__.RAST.CDS.2017, Shewanella_halifaxensis_HAW_EB4__.RAST.CDS.2278, Shewanella_halifaxensis_HAW_EB4__.RAST.CDS.1356, Shewanella_halifaxensis_HAW_EB4__.RAST.CDS.2073, Shewanella_halifaxensis_HAW_EB4__.RAST.CDS.3099, Shewanella_halifaxensis_HAW_EB4__.RAST.CDS.3104

Subsystem: Butanoate metabolism